Pathway: Valine, leucine and isoleucine degradation - Coxiella endosymbiont of Amblyomma nuttalli
KEGG pathway ceno00280
Organism: Coxiella endosymbiont of Amblyomma nuttalli (Prokaryotes > Bacteria > other Gammaproteobacteria > Coxiella)
Genes are placed on KEGG's reference pathway by orthology. The organism may not use every step.
Class: Metabolism > Amino acid metabolism

## Leucine degradation, leucine => acetoacetate + acetyl-CoA (module M00036, partly present)
(1) L-Leucine <=> 4-Methyl-2-oxopentanoate. L-Leucine + 2-Oxoglutarate <=> 4-Methyl-2-oxopentanoate + L-Glutamate (R01090, EC 2.6.1.42). Catalysed by branched-chain amino acid aminotransferase: CEAn_00222.
(2) 4-Methyl-2-oxopentanoate + Enzyme N6-(lipoyl)lysine => [Dihydrolipoyllysine-residue (2-methylpropanoyl)transferase] S-(3-methylbutanoyl)dihydrolipoyllysine. 4-Methyl-2-oxopentanoate + Thiamin diphosphate <=> 3-Methyl-1-hydroxybutyl-ThPP + CO2 (R07601, EC 1.2.4.4). Catalysed by 2-oxoisovalerate dehydrogenase E1 component subunit alpha: CEAn_00670; 2-oxoisovalerate dehydrogenase E1 component subunit beta: CEAn_00671. Then: 3-Methyl-1-hydroxybutyl-ThPP + Enzyme N6-(lipoyl)lysine <=> [Dihydrolipoyllysine-residue (2-methylpropanoyl)transferase] S-(3-methylbutanoyl)dihydrolipoyllysine + Thiamin diphosphate (R07602, EC 1.2.4.4). Catalysed by 2-oxoisovalerate dehydrogenase E1 component subunit alpha: CEAn_00670; 2-oxoisovalerate dehydrogenase E1 component subunit beta: CEAn_00671.
(3) [Dihydrolipoyllysine-residue (2-methylpropanoyl)transferase] S-(3-methylbutanoyl)dihydrolipoyllysine => 3-Methylbutanoyl-CoA + Enzyme N6-(dihydrolipoyl)lysine. 3-Methylbutanoyl-CoA + Enzyme N6-(dihydrolipoyl)lysine <=> CoA + [Dihydrolipoyllysine-residue (2-methylpropanoyl)transferase] S-(3-methylbutanoyl)dihydrolipoyllysine (R04097, EC 2.3.1.168). Catalysed by 2-oxoisovalerate dehydrogenase E2 component (dihydrolipoyl transacylase): CEAn_00672.
(4) Enzyme N6-(dihydrolipoyl)lysine => Enzyme N6-(lipoyl)lysine. Enzyme N6-(dihydrolipoyl)lysine + NAD+ <=> Enzyme N6-(lipoyl)lysine + NADH + H+ (R07618, EC 1.8.1.4). Catalysed by dihydrolipoyl dehydrogenase: CEAn_00471.
(5) From the product of step 3: 3-Methylbutanoyl-CoA => 3-Methylcrotonyl-CoA. 3-Methylbutanoyl-CoA + FAD <=> 3-Methylcrotonyl-CoA + FADH2 (R04095, EC 1.3.8.4). Catalysed by isovaleryl-CoA dehydrogenase: CEAn_00484.
(6) 3-Methylcrotonyl-CoA => 3-Methylglutaconyl-CoA. ATP + 3-Methylcrotonyl-CoA + HCO3- <=> ADP + Orthophosphate + 3-Methylglutaconyl-CoA (R04138, EC 6.4.1.4). Catalysed by 3-methylcrotonyl-CoA carboxylase alpha subunit: CEAn_00487; 3-methylcrotonyl-CoA carboxylase beta subunit: CEAn_00485.
(7) 3-Methylglutaconyl-CoA <=> (S)-3-Hydroxy-3-methylglutaryl-CoA. (S)-3-Hydroxy-3-methylglutaryl-CoA <=> 3-Methylglutaconyl-CoA + H2O (R02085, EC 4.2.1.18). Catalysed by methylglutaconyl-CoA hydratase: CEAn_00486.
(8) (S)-3-Hydroxy-3-methylglutaryl-CoA => Acetoacetate. Reaction R01360. No gene is listed for this step.

## Further reactions
  L-Leucine <=> 4-Methyl-2-oxopentanoate. L-Leucine + H2O + NAD+ <=> 4-Methyl-2-oxopentanoate + Ammonia + NADH + H+ (R01088, EC 1.4.1.9). Catalysed by leucine dehydrogenase: CEAn_00669.
  3-Methyl-2-oxobutanoic acid + Thiamin diphosphate => 2-Methyl-1-hydroxypropyl-ThPP. 3-Methyl-2-oxobutanoic acid + Thiamin diphosphate <=> 2-Methyl-1-hydroxypropyl-ThPP + CO2 (R07599, EC 1.2.4.4). Catalysed by 2-oxoisovalerate dehydrogenase E1 component subunit alpha: CEAn_00670; 2-oxoisovalerate dehydrogenase E1 component subunit beta: CEAn_00671.
  2-Methyl-1-hydroxypropyl-ThPP + Enzyme N6-(lipoyl)lysine <=> [Dihydrolipoyllysine-residue (2-methylpropanoyl)transferase] S-(2-methylpropanoyl)dihydrolipoyllysine + Thiamin diphosphate (R07600, EC 1.2.4.4). Catalysed by 2-oxoisovalerate dehydrogenase E1 component subunit alpha: CEAn_00670; 2-oxoisovalerate dehydrogenase E1 component subunit beta: CEAn_00671.
  (S)-3-Methyl-2-oxopentanoic acid + Thiamin diphosphate => 2-Methyl-1-hydroxybutyl-ThPP. (S)-3-Methyl-2-oxopentanoic acid + Thiamin diphosphate <=> 2-Methyl-1-hydroxybutyl-ThPP + CO2 (R07603, EC 1.2.4.4). Catalysed by 2-oxoisovalerate dehydrogenase E1 component subunit alpha: CEAn_00670; 2-oxoisovalerate dehydrogenase E1 component subunit beta: CEAn_00671.
  Enzyme N6-(lipoyl)lysine + 2-Methyl-1-hydroxybutyl-ThPP => [Dihydrolipoyllysine-residue (2-methylpropanoyl)transferase] S-(2-methylbutanoyl)dihydrolipoyllysine + Thiamin diphosphate. 2-Methyl-1-hydroxybutyl-ThPP + Enzyme N6-(lipoyl)lysine <=> [Dihydrolipoyllysine-residue (2-methylpropanoyl)transferase] S-(2-methylbutanoyl)dihydrolipoyllysine + Thiamin diphosphate (R07604, EC 1.2.4.4). Catalysed by 2-oxoisovalerate dehydrogenase E1 component subunit alpha: CEAn_00670; 2-oxoisovalerate dehydrogenase E1 component subunit beta: CEAn_00671.
  [Dihydrolipoyllysine-residue (2-methylpropanoyl)transferase] S-(2-methylbutanoyl)dihydrolipoyllysine => (S)-2-Methylbutanoyl-CoA + Enzyme N6-(dihydrolipoyl)lysine. (S)-2-Methylbutanoyl-CoA + Enzyme N6-(dihydrolipoyl)lysine <=> CoA + [Dihydrolipoyllysine-residue (2-methylpropanoyl)transferase] S-(2-methylbutanoyl)dihydrolipoyllysine (R03174, EC 2.3.1.168). Catalysed by 2-oxoisovalerate dehydrogenase E2 component (dihydrolipoyl transacylase): CEAn_00672.
  [Dihydrolipoyllysine-residue (2-methylpropanoyl)transferase] S-(2-methylpropanoyl)dihydrolipoyllysine => 2-Methylpropanoyl-CoA + Enzyme N6-(dihydrolipoyl)lysine. 2-Methylpropanoyl-CoA + Enzyme N6-(dihydrolipoyl)lysine <=> CoA + [Dihydrolipoyllysine-residue (2-methylpropanoyl)transferase] S-(2-methylpropanoyl)dihydrolipoyllysine (R02662, EC 2.3.1.168). Catalysed by 2-oxoisovalerate dehydrogenase E2 component (dihydrolipoyl transacylase): CEAn_00672.
  L-Valine <=> 3-Methyl-2-oxobutanoic acid. L-Valine + 2-Oxoglutarate <=> 3-Methyl-2-oxobutanoic acid + L-Glutamate (R01214, EC 2.6.1.42). Catalysed by branched-chain amino acid aminotransferase: CEAn_00222.
  L-Valine <=> 3-Methyl-2-oxobutanoic acid. L-Valine + H2O + NAD+ <=> 3-Methyl-2-oxobutanoic acid + Ammonia + NADH + H+ (R01434, EC 1.4.1.9). Catalysed by leucine dehydrogenase: CEAn_00669.
  L-Isoleucine <=> (S)-3-Methyl-2-oxopentanoic acid. L-Isoleucine + 2-Oxoglutarate <=> (S)-3-Methyl-2-oxopentanoic acid + L-Glutamate (R02199, EC 2.6.1.42). Catalysed by branched-chain amino acid aminotransferase: CEAn_00222.
